Heme O biosynthesis in Bordetella flabilis

Class: Porphyrin-containing compound metabolism. Proteins placed by automatic annotation (unreviewed entries).

Sub-pathway: heme O from protoheme
Step 1 of 1: heme o synthase (EC 2.5.1.141). Genes: ctaB (BAU07_00880, A0A193G7B3)
  heme b + (2E,6E)-farnesyl diphosphate + H2O = Fe(II)-heme o + diphosphate [RHEA:28070]
